# Non-small cell lung cancer - Desmodus rotundus (common vampire bat)
KEGG pathway dro05223
Organism: Desmodus rotundus (common vampire bat) (Eukaryotes > Animals > Mammals > Chiroptera)
Derived from the reference map by orthology, which does not show that the pathway is active here.
Class: Human Diseases > Cancer: specific types

Lung cancer is a leading cause of cancer death among men and women in industrialized countries. Non-small-cell lung cancer (NSCLC) accounts for approximately 85% of lung cancer and represents a heterogeneous group of cancers, consisting mainly of squamous cell (SCC), adeno (AC) and large-cell carcinoma. Molecular mechanisms altered in NSCLC include activation of oncogenes, such as K-RAS, EGFR and EML4-ALK, and inactivation of tumorsuppressor genes, such as p53, p16INK4a, RAR-beta, and RASSF1. Point mutations within the K-RAS gene inactivate GTPase activity and the p21-RAS protein continuously transmits growth signals to the nucleus. Mutations or overexpression of EGFR leads to a proliferative advantage. EML4-ALK fusion leads to constitutive ALK activation, which causes cell proliferation, invasion, and inhibition of apoptosis. Inactivating mutation of p53 can lead to more rapid proliferation and reduced apoptosis. The protein encoded by the p16INK4a inhibits formation of CDK-cyclin-D complexes by competitive binding of CDK4 and CDK6. Loss of p16INK4a expression is a common feature of NSCLC. RAR-beta is a nuclear receptor that bears vitamin-A-dependent transcriptional activity. RASSF1A is able to form heterodimers with Nore-1, an RAS effector.Therefore loss of RASSF1A might shift the balance of RAS activity towards a growth-promoting effect.

## Interactions and regulation (reference wiring, genes placed by orthology)
  Retinoate/9-cis-Retinoic acid has lost its interaction with the complex of RARB + RXRA/RXRB/RXRG.
  The complex of RASSF1 + RASSF5 has lost its interaction with STK4.
  The complex of CDK4/CDK6 + CCND1 phosphorylates RB1.
  KRAS/112304041 [KRAS] activates RASSF1, PIK3CD group (PIK3CD, PIK3CA, PIK3CB, PIK3R2, PIK3R3, PIK3R1) and BRAF/RAF1/ARAF.
  RASSF1 binds RASSF5.
  RASSF1 has lost its interaction with CCND1.
  PIK3CD group activates Phosphatidylinositol-3,4,5-trisphosphate.
  Phosphatidylinositol-3,4,5-trisphosphate activates AKT1/AKT3/AKT2 and PDPK1.
  PDPK1 activates AKT1/AKT3/AKT2 by phosphorylation.
  AKT1/AKT3/AKT2 inhibits BAD, CASP9 and FOXO3 by phosphorylation.
  BRAF/RAF1/ARAF activates MAP2K1/MAP2K2 by phosphorylation.
  MAP2K1/MAP2K2 activates MAPK1/MAPK3 by phosphorylation.
  MAPK1/MAPK3 induces expression of CCND1.
  E2F1/E2F2/E2F3 dissociates from RB1.
  EGF activates EGFR and ERBB2.
  ERBB2 activates GRB2 and PIK3CD/PIK3CA/PIK3CB.
  ERBB2 activates PLCG1/PLCG2 by phosphorylation.
  GRB2 activates SOS1/SOS2.
  SOS1/SOS2 activates HRAS group (HRAS, KRAS, NRAS, 112304041 [KRAS]).
  HRAS group activates BRAF/RAF1/ARAF.
  PLCG1/PLCG2 activates Calcium cation and Diacylglycerol.
  Diacylglycerol activates PRKCA/PRKCB/PRKCG.
  PRKCA/PRKCB/PRKCG activates BRAF/RAF1/ARAF.
  Calcium cation activates PRKCA/PRKCB/PRKCG.
  PIK3CD/PIK3CA/PIK3CB activates Phosphatidylinositol-3,4,5-trisphosphate.
  EGFR activates GRB2 and PIK3CD/PIK3CA/PIK3CB.
  EGFR activates PLCG1/PLCG2 by phosphorylation.
  TGFA activates EGFR and ERBB2.
  HGF activates MET.
  MET activates GRB2 and PIK3CD/PIK3CA/PIK3CB.
  TP53 has lost its interaction with CDKN1A, GADD45G group (GADD45G, GADD45A, GADD45B, 112312272 [GADD45]), BAX, BAK1, DDB2 and POLK.
  EML4/ALK activates PIK3CD/PIK3CA/PIK3CB and JAK3.
  EML4/ALK indirectly activates HRAS group.
  JAK3 activates STAT3/STAT5B/112298561 [STAT5A] by phosphorylation.
  KIF5C group (KIF5C, KIF5B, KIF5A, RET) is linked to HRAS group (relation type not given).

## Genes
  PIK3CD (112299448): phosphatidylinositol 4,5-bisphosphate 3-kinase catalytic subunit delta isoform [K00922; EC 2.7.1.153]
  PIK3CA (112307667): phosphatidylinositol 4,5-bisphosphate 3-kinase catalytic subunit alpha isoform [K00922; EC 2.7.1.153]
  PIK3CB (112310002): phosphatidylinositol 4,5-bisphosphate 3-kinase catalytic subunit beta isoform isoform X1 [K00922; EC 2.7.1.153]
  PLCG1 (112303845): 1-phosphatidylinositol 4,5-bisphosphate phosphodiesterase gamma-1 isoform X1 [K01116; EC 3.1.4.11]
  FHIT (112301080): bis(5'-adenosyl)-triphosphatase [K01522; EC 3.6.1.29]
  CDK4 (112319119): cyclin-dependent kinase 4 [K02089; EC 2.7.11.22]
  CDK6 (112319896): cyclin-dependent kinase 6 [K02091; EC 2.7.11.22]
  BAD (112317275): bcl2-associated agonist of cell death [K02158]
  BAX (112310132): apoptosis regulator BAX [K02159]
  PIK3R2 (112305224): phosphatidylinositol 3-kinase regulatory subunit beta [K02649]
  PIK3R3 (112314466): phosphoinositide-3-kinase regulatory subunit alpha/beta/delta [K02649]
  PIK3R1 (112321016): phosphatidylinositol 3-kinase regulatory subunit alpha isoform X1 [K02649]
  PRKCA (112316515): protein kinase C alpha type [K02677; EC 2.7.11.13]
  HRAS (112317099): GTPase HRas isoform X1 [K02833]
  SOS1 (112297971): son of sevenless homolog 1 isoform X1 [K03099]
  SOS2 (112310995): son of sevenless homolog 2 [K03099]
  POLK (112307522): DNA polymerase kappa [K03511; EC 2.7.7.7]
  EGF (112296254): pro-epidermal growth factor isoform X1 [K04357]
  EGFR (112306912): epidermal growth factor receptor [K04361; EC 2.7.10.1]
  GRB2 (112298645): growth factor receptor-bound protein 2 [K04364]
  BRAF (112299790): serine/threonine-protein kinase B-raf [K04365; EC 2.7.11.1]
  RAF1 (112301126): RAF proto-oncogene serine/threonine-protein kinase isoform X1 [K04366; EC 2.7.11.1]
  MAP2K1 (112311345): dual specificity mitogen-activated protein kinase kinase 1 [K04368; EC 2.7.12.2]
  MAP2K2 (112312483): dual specificity mitogen-activated protein kinase kinase 2 [K04369; EC 2.7.12.2]
  MAPK1 (112301746): mitogen-activated protein kinase 1 [K04371; EC 2.7.11.24]
  MAPK3 (112304801): mitogen-activated protein kinase 3 [K04371; EC 2.7.11.24]
  CASP9 (112299456): caspase-9 [K04399; EC 3.4.22.62]
  GADD45G (112307265): growth arrest and DNA damage-inducible protein GADD45 gamma [K04402]
  GADD45A (112309280): growth arrest and DNA damage-inducible protein GADD45 alpha [K04402]
  112312272: growth arrest and DNA-damage-inducible protein [K04402]
  GADD45B (112312410): growth arrest and DNA-damage-inducible protein [K04402]
  STK4 (112303982): serine/threonine-protein kinase 4 [K04411]
  TP53 (112308825): cellular tumor antigen p53 [K04451]
  AKT1 (112311458): RAC-alpha serine/threonine-protein kinase isoform X1 [K04456; EC 2.7.11.1]
  AKT3 (112318919): RAC-gamma serine/threonine-protein kinase [K04456; EC 2.7.11.1]
  AKT2 (112320130): RAC-beta serine/threonine-protein kinase [K04456; EC 2.7.11.1]
  CCND1 (112317273): G1/S-specific cyclin-D1 [K04503]
  STAT3 (112298562): signal transducer and activator of transcription 3 isoform X1 [K04692]
  ERBB2 (112316215): receptor tyrosine-protein kinase erbB-2 [K05083; EC 2.7.10.1]
  MET (112300421): hepatocyte growth factor receptor [K05099; EC 2.7.10.1]
  ALK (112298036): ALK tyrosine kinase receptor [K05119; EC 2.7.10.1]
  RET (112305517): proto-oncogene tyrosine-protein kinase receptor Ret isoform X1 [K05126; EC 2.7.10.1]
  HGF (112301961): hepatocyte growth factor isoform X1 [K05460]
  PLCG2 (112300725): 1-phosphatidylinositol 4,5-bisphosphate phosphodiesterase gamma-2 [K05859; EC 3.1.4.11]
  PDPK1 (112298319): 3-phosphoinositide-dependent protein kinase 1 [K06276; EC 2.7.11.1]
  RB1 (112313044): retinoblastoma-associated protein [K06618]
  E2F3 (112309256): transcription factor E2F3 isoform X1 [K06620]
  CDKN1A (112302262): cyclin-dependent kinase inhibitor 1 [K06625]
  112304041: GTPase KRas [K07827]
  KRAS (112318275): LOW QUALITY PROTEIN: GTPase KRas [K07827]
  NRAS (112313707): GTPase NRas [K07828]
  RASSF5 (112318237): Ras association domain-containing protein 5 [K08015]
  RXRA (112306469): retinoic acid receptor RXR-alpha [K08524]
  RXRB (112302171): retinoic acid receptor RXR-beta [K08525]
  RXRG (112322188): retinoic acid receptor RXR-gamma [K08526]
  RARB (112309976): retinoic acid receptor beta isoform X1 [K08528]
  TGFA (112303034): protransforming growth factor alpha [K08774]
  ARAF (112322484): serine/threonine-protein kinase A-Raf [K08845; EC 2.7.11.1]
  E2F2 (112298997): transcription factor E2F2 [K09389]
  FOXO3 (112296999): forkhead box protein O3 [K09408]
  RASSF1 (112309542): ras association domain-containing protein 1 isoform X1 [K09850]
  DDB2 (112303349): DNA damage-binding protein 2 isoform X1 [K10140]
  KIF5C (112313129): kinesin heavy chain [K10396; EC 5.6.1.3]
  KIF5B (112317665): kinesin-1 heavy chain [K10396; EC 5.6.1.3]
  KIF5A (112319077): kinesin heavy chain isoform X1 [K10396; EC 5.6.1.3]
  JAK3 (112305180): tyrosine-protein kinase JAK3 [K11218; EC 2.7.10.2]
  112298561: signal transducer and activator of transcription 5A [K11223]
  STAT5B (112298560): signal transducer and activator of transcription 5B [K11224]
  BAK1 (112302219): bcl-2 homologous antagonist/killer isoform X1 [K14021]
  EML4 (112297965): echinoderm microtubule-associated protein-like 4 [K15420]
  E2F1 (112303722): transcription factor E2F1 [K17454]
  PRKCB (112304830): protein kinase C beta type [K19662; EC 2.7.11.13]
  PRKCG (112321262): protein kinase C gamma type [K19663; EC 2.7.11.13]
